Quorum sensing - Thermovirga lienii
KEGG pathway tli02024
Organism: Thermovirga lienii (Prokaryotes > Bacteria > Synergistota > Thermovirga)
The steps and any description are KEGG's general ones. This genome's genes are matched to them by orthology.
Class: Cellular Processes > Cellular community - prokaryotes

## Genes
Tlie_1845: Anthranilate synthase [K01657; EC 4.1.3.27]
Tlie_1844: glutamine amidotransferase of anthranilate synthase [K01658; EC 4.1.3.27]
Tlie_0695: amino acid/amide ABC transporter substrate-binding protein, HAAT family [K01999]
Tlie_1018: amino acid/amide ABC transporter substrate-binding protein, HAAT family [K01999]
Tlie_1335: amino acid/amide ABC transporter membrane protein 1, HAAT family [K01997]
Tlie_0694: amino acid/amide ABC transporter membrane protein 1, HAAT family [K01997]
Tlie_1022: amino acid/amide ABC transporter membrane protein 1, HAAT family [K01997]
Tlie_0693: amino acid/amide ABC transporter membrane protein 2, HAAT family [K01998]
Tlie_1021: amino acid/amide ABC transporter membrane protein 2, HAAT family [K01998]
Tlie_1334: amino acid/amide ABC transporter membrane protein 2, HAAT family [K01998]
Tlie_1333: amino acid/amide ABC transporter ATP-binding protein 1, HAAT family [K01995]
Tlie_0692: ABC transporter related protein [K01995]
Tlie_1020: amino acid/amide ABC transporter ATP-binding protein 1, HAAT family [K01995]
Tlie_0691: amino acid/amide ABC transporter ATP-binding protein 2, HAAT family [K01996]
Tlie_1019: ABC transporter related protein [K01996]
Tlie_1332: amino acid/amide ABC transporter ATP-binding protein 2, HAAT family [K01996]
Tlie_0824: AMP-dependent synthetase and ligase [K01897; EC 6.2.1.3]
Tlie_0899: diaminohydroxyphosphoribosylaminopyrimidine deaminase [K11752; EC 3.5.4.26, 1.1.1.193]
Tlie_0352: extracellular solute-binding protein family 5 [K02035]
Tlie_0351: binding-protein-dependent transport systems inner membrane component [K02033]
Tlie_0350: binding-protein-dependent transport systems inner membrane component [K02034]
Tlie_0349: ABC transporter related protein [K02031]
Tlie_0712: membrane protein insertase, YidC/Oxa1 family [K03217]
Tlie_0444: preprotein translocase, SecE subunit [K03073]
Tlie_0429: preprotein translocase, SecG subunit [K03075]
Tlie_0666: protein translocase subunit secY/sec61 alpha [K03076]
Tlie_0611: preprotein translocase, YajC subunit [K03210]
Tlie_1329: preprotein translocase, SecA subunit [K03070; EC 7.4.2.8]
Tlie_1080: signal recognition particle-docking protein FtsY [K03110]
Tlie_1425: signal recognition particle subunit FFH/SRP54 (srp54) [K03106; EC 3.6.5.4]
